N-acetylglucosamine degradation

Organism: Drosophila melanogaster
Source: FlyCyc (gene list; steps from MetaCyc) (computationally predicted pathway/genome database)

Identifier: GLUAMCAT-PWY
Synonyms: glucosamine degradation; N-acetyl-glucosamine degradation
Pathway class: N-acetylglucosamine degradation
Part of: superpathway of N-acetylglucosamine, N-acetylmannosamine and N-acetylneuraminate degradation; superpathway of N-acetylneuraminate degradation; N-acetylglucosamine degradation II
Linked pathways: N-acetyl-D-glucosamine 6-phosphate -> N-acetylneuraminate and N-acetylmannosamine degradation I -> peptidoglycan recycling I -> chitobiose degradation; β-D-fructofuranose 6-phosphate -> glycolysis I (from glucose 6-phosphate)
Expected taxonomic range: Metazoa; Fungi; Bacteria
References: PMID 15838023

Summary (from the reference record of this pathway):
N-acetylglucosamine, which is relatively abundant in nature, being a constituent of chitosan, chitin, the cell walls of fungi as well as the cell walls, capsular polysaccharides, and outer membranes of bacteria, is an excellent total source of carbon, energy and nitrogen for Escherichia coli. Because it enters the cell via a specific phosphotransferase system (PTS), the first intracellular species is N-acetyl-D-glucosamine-6-phosphate. Following the sequential removal of its acetyl and amino groups, it enters glycolysis as D-fructose-6-phosphate and hence flows through the pathways of central metabolism to satisfy the cell's need for precursor metabolites, reducing power, and metabolic energy.

Growth on glucosamine is slower than growth on N-acetylglucosamine. The limiting factor appears to be the level of expression of glucosamine-6-phosphate deaminase [PMID 15838023].

Review: Mayer, C. and W. Boos, Hexose/Pentose and Hexitol/Pentitol Metabolism. EcoSal Module 3.4.1 [ECOSAL]

Reaction steps:
1. N-acetyl-D-glucosamine 6-phosphate + H2O => D-glucosamine 6-phosphate + acetate (EC 3.5.1.25; NAG6PDEACET-RXN)
2. D-glucosamine 6-phosphate + H2O <=> β-D-fructofuranose 6-phosphate + ammonium (EC 3.5.99.6; GLUCOSAMINE-6-P-DEAMIN-RXN)

Genes (2): Oscillin, CG17065
